Lipoprotein biosynthesis (signal peptide cleavage) in Vulcanibacillus modesticaldus

Class: Protein modification. Proteins placed by automatic annotation (unreviewed entries).

Other members. Genes: lspA (BHF71_02685, A0A1D2YTU4)
